Peptidoglycan biosynthesis in Anaerocolumna aminovalerica

Class: Cell wall biogenesis. Proteins placed by automatic annotation (unreviewed entries).

Member: D-alanine--D-alanine ligase (EC 6.3.2.4). Genes: ddl (SAMN04489757_10420, A0A1I5CUM9), ddl (SAMN04489757_12327, A0A1I5GWU4), ddl (SAMN04489757_12422, A0A1I5GZI5)
  2 D-alanine + ATP = D-alanyl-D-alanine + ADP + phosphate + H(+) [RHEA:11224]
Member: UDP-N-acetylmuramate dehydrogenase (EC 1.3.1.98). Genes: murB (SAMN04489757_10669, A0A1I5DMB9)
  UDP-N-acetyl-alpha-D-muramate + NADP(+) = UDP-N-acetyl-3-O-(1-carboxyvinyl)-alpha-D-glucosamine + NADPH + H(+) [RHEA:12248]
Member: glutamate racemase (EC 5.1.1.3). Genes: murI (SAMN04489757_12326, A0A1I5GWW1)
  L-glutamate = D-glutamate [RHEA:12813]
Member: UDP-N-acetylmuramoyl-L-alanine--D-glutamate ligase (EC 6.3.2.9). Genes: murD (SAMN04489757_11319, A0A1I5FB69)
  UDP-N-acetyl-alpha-D-muramoyl-L-alanine + D-glutamate + ATP = UDP-N-acetyl-alpha-D-muramoyl-L-alanyl-D-glutamate + ADP + phosphate + H(+) [RHEA:16429]
Member: UDP-N-acetylglucosamine 1-carboxyvinyltransferase (EC 2.5.1.7). Genes: murA (SAMN04489757_11317, A0A1I5FBE6), murA (SAMN04489757_12352, A0A1I5GXP1)
  phosphoenolpyruvate + UDP-N-acetyl-alpha-D-glucosamine = UDP-N-acetyl-3-O-(1-carboxyvinyl)-alpha-D-glucosamine + phosphate [RHEA:18681]
Member: UDP-N-acetylmuramate--L-alanine ligase (EC 6.3.2.8). Genes: murC (SAMN04489757_12621, A0A1I5H6B0)
  UDP-N-acetyl-alpha-D-muramate + L-alanine + ATP = UDP-N-acetyl-alpha-D-muramoyl-L-alanine + ADP + phosphate + H(+) [RHEA:23372]
Member: UDP-N-acetylmuramoyl-L-alanyl-D-glutamate--2,6-diaminopimelate ligase (EC 6.3.2.13). Genes: murE (SAMN04489757_11340, A0A1I5FCH6)
  UDP-N-acetyl-alpha-D-muramoyl-L-alanyl-D-glutamate + meso-2,6-diaminopimelate + ATP = UDP-N-acetyl-alpha-D-muramoyl-L-alanyl-gamma-D-glutamyl-meso-2,6-diaminopimelate + ADP + phosphate + H(+) [RHEA:23676]
Member: peptidoglycan glycosyltransferase (EC 2.4.99.28). Genes: SAMN04489757_10871 (A0A1I5E840), SAMN04489757_12625 (A0A1I5H6B4), SAMN04489757_13523 (A0A1I5HV75)
  [GlcNAc-(1->4)-Mur2Ac(oyl-L-Ala-gamma-D-Glu-L-Lys-D-Ala-D-Ala)](n)-di-trans,octa-cis-undecaprenyl diphosphate + beta-D-GlcNAc-(1->4)-Mur2Ac(oyl-L-Ala-gamma-D-Glu-L-Lys-D-Ala-D-Ala)-di-trans,octa-cis-undecaprenyl diphosphate = [GlcNAc-(1->4)-Mur2Ac(oyl-L-Ala-gamma-D-Glu-L-Lys-D-Ala-D-Ala)](n+1)-di-trans,octa-cis-undecaprenyl diphosphate + di-trans,octa-cis-undecaprenyl diphosphate + H(+) [RHEA:23708]
Member: UDP-N-acetylmuramoyl-tripeptide--D-alanyl-D-alanine ligase (EC 6.3.2.10). Genes: murF (SAMN04489757_11339, A0A1I5FDE1)
  D-alanyl-D-alanine + UDP-N-acetyl-alpha-D-muramoyl-L-alanyl-gamma-D-glutamyl-meso-2,6-diaminopimelate + ATP = UDP-N-acetyl-alpha-D-muramoyl-L-alanyl-gamma-D-glutamyl-meso-2,6-diaminopimeloyl-D-alanyl-D-alanine + ADP + phosphate + H(+) [RHEA:28374]
Member: phospho-N-acetylmuramoyl-pentapeptide-transferase (EC 2.7.8.13). Genes: mraY (SAMN04489757_11320, A0A1I5FBI6)
  UDP-N-acetyl-alpha-D-muramoyl-L-alanyl-gamma-D-glutamyl-meso-2,6-diaminopimeloyl-D-alanyl-D-alanine + di-trans,octa-cis-undecaprenyl phosphate = di-trans,octa-cis-undecaprenyl diphospho-N-acetyl-alpha-D-muramoyl-L-alanyl-D-glutamyl-meso-2,6-diaminopimeloyl-D-alanyl-D-alanine + UMP [RHEA:28386]
Member: undecaprenyldiphospho-muramoylpentapeptide beta-N-acetylglucosaminyltransferase (EC 2.4.1.227). Genes: murG (SAMN04489757_1186, A0A1I5G8C7)
  di-trans,octa-cis-undecaprenyl diphospho-N-acetyl-alpha-D-muramoyl-L-alanyl-D-glutamyl-meso-2,6-diaminopimeloyl-D-alanyl-D-alanine + UDP-N-acetyl-alpha-D-glucosamine = di-trans,octa-cis-undecaprenyl diphospho-[N-acetyl-alpha-D-glucosaminyl-(1->4)]-N-acetyl-alpha-D-muramoyl-L-alanyl-D-glutamyl-meso-2,6-diaminopimeloyl-D-alanyl-D-alanine + UDP + H(+) [RHEA:31227]
Other members. Genes: SAMN04489757_10157 (A0A1I5BKC3), SAMN04489757_10195 (A0A1I5BMH9), SAMN04489757_10211 (A0A1I5BZ56), SAMN04489757_10314 (A0A1I5CEL1), SAMN04489757_11367 (A0A1I5FDX3), SAMN04489757_14830 (A0A1I5IN20), SAMN04489757_1546 (A0A1I5IV17)
